One subsystem of EMBL GEMs Legionella moravica DSM 19234, a genome-scale metabolic model of Legionella moravica DSM 19234: 18 reactions and 27 genes.
The model file names no subsystems; reactions are grouped by the subsystem or pathway that their identifiers have in BiGG, VMH, KEGG or MetaCyc, so a group may be only a fragment of its pathway.

reaction | equation | compartment | EC | gene rule | PMID
Calcium transport via ABC system | ATP [cytosol] + H2O [cytosol] + Calcium [extracellular space] => ADP [cytosol] + Calcium [cytosol] + H+ [cytosol] + Phosphate [cytosol] | several | 3.6.3.8 | WP_028385231.1 or WP_035921692.1 | -
Cytochrome oxidase bd (ubiquinol-8: 2 protons) | 2 H+ [cytosol] + 0.5 O2 [cytosol] + Ubiquinol-8 [cytosol] => H2O [cytosol] + Ubiquinone-8 [cytosol] + 2 H+ [extracellular space] | several | - | WP_028384134.1 and WP_028384135.1 | -
Cytochrome oxidase bd (ubiquinol-8: 2 protons) (periplasm) | 2 H+ [cytosol] + 0.5 O2 [cytosol] + Ubiquinol-8 [cytosol] => H2O [cytosol] + Ubiquinone-8 [cytosol] + 2 H+ [periplasm] | several | - | (WP_028383534.1 and WP_028383535.1) or (WP_028384134.1 and WP_028384135.1) | -
Glycerol-3-phosphate dehydrogenase (ubiquinone-8) | Glycerol 3-phosphate + Ubiquinone-8 => Dihydroxyacetone phosphate + Ubiquinol-8 | cytosol | - | WP_028384519.1 | -
NADH dehydrogenase (ubiquinone-8 ) | H+ + NADH + Ubiquinone-8 => NAD+ + Ubiquinol-8 | cytosol | - | WP_028384304.1 | -
NADH dehydrogenase (demethylmenaquinone-8 & 0 protons) | 2-Demethylmenaquinone 8 + H+ + NADH => 2-Demethylmenaquinol 8 + NAD+ | cytosol | - | WP_028384304.1 | -
NADPH Quinone Reductase (Ubiquinone-8) | H+ + NADPH + Ubiquinone-8 => NADP+ + Ubiquinol-8 | cytosol | - | WP_028384184.1 | -
NAD transhydrogenase | NAD+ + NADPH => NADH + NADP+ | cytosol | 1.6.1.3 | WP_028385172.1 and WP_028385174.1 | -
QRr | H+ + NADPH + Ubiquinone => NADP+ + Ubiquinol | cytosol | - | WP_028383401.1 | -
Succinate dehydrogenase (irreversible) | Ubiquinone-8 + Succinate => Fumarate + Ubiquinol-8 | cytosol | - | WP_028383292.1 and WP_028383293.1 and WP_028383294.1 and WP_028383295.1 | -
NAD(P) transhydrogenase | NADH [cytosol] + NADP+ [cytosol] + 2 H+ [extracellular space] => 2 H+ [cytosol] + NAD+ [cytosol] + NADPH [cytosol] | several | 1.6.1.1 | WP_028385172.1 and WP_028385174.1 | -
NAD(P) transhydrogenase (periplasm) | NADH [cytosol] + NADP+ [cytosol] + 2 H+ [periplasm] => 2 H+ [cytosol] + NAD+ [cytosol] + NADPH [cytosol] | several | 1.6.1.1 | WP_028385172.1 and WP_028385174.1 | -
Thioredoxin reductase (NADPH) | H+ + NADPH + Oxidized thioredoxin => NADP+ + Reduced thioredoxin | cytosol | 1.8.1.9 | WP_028382978.1 or WP_028384518.1 or (WP_028382862.1 and WP_028382978.1) or (WP_028382978.1 and WP_028384518.1) | -
CYO1b | 0.5 O2 + 2 Ferrocytochrome c C42H53FeN8O6S2 => H2O + 2 Ferricytochrome c | cytosol | - | WP_028382825.1 and WP_028382826.1 and WP_028382827.1 and WP_028382828.1 | -
CYO1 KT | 2 H+ [cytosol] + Ubiquinol-8 [cytosol] + 2 Ferricytochrome c [cytosol] => Ubiquinone-8 [cytosol] + 2 H+ [periplasm] + 2 Ferrocytochrome c C42H53FeN8O6S2 [cytosol] | several | - | WP_028383352.1 and WP_028383353.1 and WP_035921349.1 | -
Cytochrome oxidase bd (menaquinol-8: 2 protons) (periplasm) | 2 H+ [cytosol] + Menaquinol 8 [cytosol] + 0.5 O2 [cytosol] => H2O [cytosol] + Menaquinone 8 [cytosol] + 2 H+ [periplasm] | several | - | WP_028384134.1 and WP_028384135.1 | -
NADH dehydrogenase (menaquinone-8 & 0 protons) | H+ + Menaquinone 8 + NADH => Menaquinol 8 + NAD+ | cytosol | - | WP_028383909.1 or WP_028384304.1 | -
NADPH Quinone Reductase (Menaquinone-8) | H+ + Menaquinone 8 + NADPH => Menaquinol 8 + NADP+ | cytosol | - | WP_028383909.1 | -

Subsystem: Oxidative Phosphorylation